Homologous recombination - Ricinus communis (castor bean)
KEGG pathway rcu03440
Organism: Ricinus communis (castor bean) (Eukaryotes > Plants > Eudicots > Spurge family)
The steps and any description are KEGG's general ones. This genome's genes are matched to them by orthology.
Class: Genetic Information Processing > Replication and repair

Homologous recombination (HR) is essential for the accurate repair of DNA double-strand breaks (DSBs), potentially lethal lesions. HR takes place in the late S-G2 phase of the cell cycle and involves the generation of a single-stranded region of DNA, followed by strand invasion, formation of a Holliday junction, DNA synthesis using the intact strand as a template, branch migration and resolution. It is investigated that RecA/Rad51 family proteins play a central role. The breast cancer susceptibility protein Brca2 and the RecQ helicase BLM (Bloom syndrome mutated) are tumor suppressors that maintain genome integrity, at least in part, through HR.

Interactions and regulation (reference wiring, genes placed by orthology):
* 8286892 [RAD50] binds 8282426 [MRE11].
* 8286892 [RAD50] is linked to 8276907 [NBN] (relation type not given).
* 8273629 [BRIP1] binds 8267362 [TOPBP1]/8270981 [TOPBP1].
* 8275622 [BABAM] binds 8274668 [BRE] and 8271400 [BRCC3].
* 8263118 [BRCA2] binds 8289029 [SHFM1]/8280538 [SHFM1].

Genes:
* 8264544: single-stranded DNA-binding protein, mitochondrial [K03111]
* 8272560: DNA repair protein recA homolog 3, mitochondrial [K03553]
* 8266283: DNA repair protein recA homolog 1, chloroplastic isoform X1 [K03553]
* 8260798: DNA polymerase I A, chloroplastic/mitochondrial [K02335; EC 2.7.7.7]
* 8258191: ATP-dependent DNA helicase homolog RECG, chloroplastic isoform X2 [K03655; EC 5.6.2.4]
* 8286892: DNA repair protein RAD50 isoform X1 [K10866; EC 3.6.-.-]
* 8282426: double-strand break repair protein MRE11 isoform X1 [K10865]
* 8276907: nijmegen breakage syndrome 1 protein [K10867]
* 8289003: serine/threonine-protein kinase ATM isoform X4 [K04728; EC 2.7.11.1]
* 8266494: BRCA1-associated RING domain protein 1 isoform X2 [K10683]
* 8286057: protein BREAST CANCER SUSCEPTIBILITY 1 homolog isoform X1 [K10683]
* 8273629: Fanconi anemia group J protein homolog [K15362; EC 5.6.2.3]
* 8267362: BRCT domain-containing protein At4g02110 [K10728]
* 8270981: DNA topoisomerase 2-binding protein 1-A [K10728]
* 8275622: uncharacterized protein LOC8275622 [K20776]
* 8274668: BRISC and BRCA1-A complex member 2 isoform X1 [K12173]
* 8271400: lys-63-specific deubiquitinase BRCC36 isoform X1 [K11864; EC 3.4.19.-]
* 8263118: protein BREAST CANCER SUSCEPTIBILITY 2 homolog B isoform X3 [K08775]
* 8289029: protein DELETION OF SUV3 SUPPRESSOR 1(I) [K10881]
* 8280538: protein DSS1 HOMOLOG ON CHROMOSOME V [K10881]
* 8280087: replication protein A 70 kDa DNA-binding subunit E [K07466]
* 8268447: replication protein A 70 kDa DNA-binding subunit A [K07466]
* 8284426: replication protein A 70 kDa DNA-binding subunit B [K07466]
* 8260297: replication protein A 32 kDa subunit B isoform X2 [K10739]
* 8282067: LOW QUALITY PROTEIN: replication protein A 32 kDa subunit A [K10739]
* 8263182: replication protein A 14 kDa subunit B [K10740]
* 8259033: DNA repair protein RAD51 homolog [K04482]
* 8264034: DNA repair protein RAD51 homolog 2 isoform X1 [K10869]
* 8270607: DNA repair protein RAD51 homolog 3 isoform X1 [K10870]
* 8286102: DNA repair protein RAD51 homolog 4 isoform X2 [K10871]
* 8286544: DNA repair protein XRCC2 homolog isoform X1 [K10879]
* 8285815: DNA repair protein XRCC3 homolog [K10880]
* 8275313: protein CHROMATIN REMODELING 25 [K10875; EC 5.6.2.-]
* 8272097: SNF2 domain-containing protein CLASSY 1 [K10875; EC 5.6.2.-]
* 107260795: protein CHROMATIN REMODELING 35 [K10875; EC 5.6.2.-]
* 8276063: SNF2 domain-containing protein CLASSY 3 isoform X2 [K10875; EC 5.6.2.-]
* 112536556: protein CHROMATIN REMODELING 35-like [K10875; EC 5.6.2.-]
* 8277728: DNA polymerase delta catalytic subunit [K02327; EC 2.7.7.7]
* 8267087: DNA polymerase delta small subunit [K02328]
* 8288260: uncharacterized protein LOC8288260 isoform X1 [K03504]
* 8284291: DNA polymerase delta subunit 4 [K03505]
* 8267037: ATP-dependent DNA helicase Q-like 4A isoform X1 [K10901; EC 5.6.2.4]
* 8267094: ATP-dependent DNA helicase Q-like 3 isoform X1 [K10901; EC 5.6.2.4]
* 8270329: DNA topoisomerase 3-beta isoform X1 [K03165; EC 5.6.2.1]
* 8280375: DNA topoisomerase 3-alpha isoform X3 [K03165; EC 5.6.2.1]
* 8260709: crossover junction endonuclease MUS81 isoform X1 [K08991; EC 3.1.22.-]
* 8264051: crossover junction endonuclease EME1B [K10882; EC 3.1.22.-]
